# Folate transport and metabolism - Basilea psittacipulmonis
KEGG pathway bpsi04981
Organism: Basilea psittacipulmonis (Prokaryotes > Bacteria > Betaproteobacteria > Basilea)
Derived from the reference map by orthology, which does not show that the pathway is active here.
Class: Organismal Systems > Digestive system

## Genes
IX83_03320: hypothetical protein [K00287; EC 1.5.1.3]
glyA (IX83_02730): serine hydroxymethyltransferase [K00600; EC 2.1.2.1]
IX83_03325: thymidylate synthase [K00560; EC 2.1.1.45]
